Organism: Glycine max
Source: MapMan bin assignment (MapMan store resource 533)

Genes assigned to this bin (2):
- LOC100779047 (DNA-directed RNA polymerases II, IV and V subunit 3)
- LOC100792565 (DNA-directed RNA polymerases II, IV and V subunit 3)

MapMan bin: RNA biosynthesis > DNA-dependent RNA polymerase complexes > RNA polymerase V complex > subunit NRPE3
Identifier: 15.1.5.3
Parent bin: RNA biosynthesis > DNA-dependent RNA polymerase complexes > RNA polymerase V complex
